Organism: Pleomassaria siparia CBS 279.74. Proteins placed by automatic annotation (unreviewed entries).

Sub-pathway: L-glutamate 5-semialdehyde from L-glutamate
Step 2 of 2: glutamate-5-semialdehyde dehydrogenase (EC 1.2.1.41). Genes: K504DRAFT_465124 (A0A6G1KG72)
  L-glutamate 5-semialdehyde + phosphate + NADP(+) = L-glutamyl 5-phosphate + NADPH + H(+) [RHEA:19541]

Sub-pathway: L-glutamate 5-semialdehyde from L-ornithine
Step 1 of 1: ornithine aminotransferase (EC 2.6.1.13). Genes: K504DRAFT_454780 (A0A6G1KD75)
  a 2-oxocarboxylate + L-ornithine = L-glutamate 5-semialdehyde + an L-alpha-amino acid [RHEA:13877]

Sub-pathway: L-proline from L-glutamate 5-semialdehyde
Step 1 of 1: pyrroline-5-carboxylate reductase (EC 1.5.1.2). Genes: K504DRAFT_456796 (A0A6G1KQJ6)
  L-proline + NADP(+) = (S)-1-pyrroline-5-carboxylate + NADPH + 2 H(+) [RHEA:14109]

Pathway: L-proline biosynthesis (amino-acid biosynthesis) in Pleomassaria siparia CBS 279.74.
